A KEGG organism pathway
Organism: Lactobacillus taiwanensis (Prokaryotes > Bacteria > Bacilli > Lactobacillus)
The steps and any description are KEGG's general ones. This genome's genes are matched to them by orthology.

Reactions:
- L-Aspartate => L-Asparagine. ATP + L-Aspartate + Ammonia <=> AMP + Diphosphate + L-Asparagine (R00483, EC 6.3.1.1). Catalysed by aspartate--ammonia ligase: H1A07_08680.
- L-Asparagine => L-Aspartate. L-Asparagine + H2O <=> L-Aspartate + Ammonia (R00485, EC 3.5.1.1). Catalysed by L-asparaginase: H1A07_03925.
- Glycine <=> L-Serine. 5,10-Methylenetetrahydrofolate + Glycine + H2O <=> Tetrahydrofolate + L-Serine (R00945, EC 2.1.2.1). Catalysed by glycine hydroxymethyltransferase: H1A07_01400.

This pathway is Cyanoamino acid metabolism - Lactobacillus taiwanensis.
KEGG pathway lta00460
Class: Metabolism > Metabolism of other amino acids
